A KEGG organism pathway
Organism: Cyprinodon tularosa (White Sands pupfish) (Eukaryotes > Animals > Fishes > other Teleostei)
The steps and any description are KEGG's general ones. This genome's genes are matched to them by orthology.

## Genes
119779468: dynactin subunit 1-like isoform X1 [K04648]
dctn1b (119779706): dynactin subunit 1 isoform X1 [K04648]
actb2 (119771367): actin, cytoplasmic 2 [K05692]
119782357: actin, cytoplasmic [K05692]
119782358: actin, cytoplasmic-like [K05692]
actb1 (119783702): actin, cytoplasmic 1 [K05692]
myl1 (119798618): myosin light chain 1, skeletal muscle isoform [K05738]
tnnc1a (119781380): troponin C type 1a (slow) [K05865]
119799367: troponin C, slow skeletal and cardiac muscles-like [K05865]
119775917: tubulin alpha-8 chain-like [K07374]
119775924: tubulin alpha-8 chain-like [K07374]
119775925: tubulin alpha chain-like [K07374]
119781585: tubulin alpha chain-like [K07374]
119794642: tubulin alpha chain-like [K07374]
119794882: tubulin alpha chain-like [K07374]
119794884: tubulin alpha chain [K07374]
119794885: tubulin alpha chain-like [K07374]
119797472: tubulin alpha-1C chain-like [K07374]
tuba5 (119799352): LOW QUALITY PROTEIN: tubulin alpha 5 [K07374]
119799423: tubulin alpha-1C chain-like [K07374]
119799487: tubulin alpha-1B chain [K07374]
119799521: tubulin alpha-1C chain isoform X1 [K07374]
tuba1a (119799522): tubulin alpha-1A chain [K07374]
tuba1c (119799523): tubulin alpha-1C chain [K07374]
tubb6 (119771713): tubulin beta-5 chain [K07375]
119773854: tubulin beta-1 chain [K07375]
119774352: tubulin beta-4B chain-like [K07375]
119774658: tubulin beta-4B chain-like [K07375]
119774666: tubulin beta-1 chain-like [K07375]
tubb5 (119783042): tubulin beta-5 chain isoform X1 [K07375]
tubb1 (119793721): tubulin beta-1 chain [K07375]
tubb4bl (119794855): tubulin beta-4B chain [K07375]
119795039: tubulin beta chain-like [K07375]
119795724: tubulin beta chain-like [K07375]
myo3b (119793893): myosin-IIIb [K08834; EC 2.7.11.1]
myo3a (119798446): myosin-IIIa isoform X1 [K08834; EC 2.7.11.1]
119780939: tropomyosin alpha-4 chain-like isoform X1 [K09290]
tpm3 (119784063): tropomyosin alpha-3 chain isoform X1 [K09290]
119775438: myosin regulatory light chain 2, ventricular/cardiac muscle isoform [K10351]
myl2a (119780128): myosin regulatory light chain 2a [K10351]
119775505: myosin-9-like [K10352]
myh10 (119775508): myosin-10 isoform X1 [K10352]
119775713: myosin-10 isoform X1 [K10352]
119786847: myosin-9-like isoform X1 [K10352]
myh11a (119787109): myosin-11a isoform X1 [K10352]
119796881: myosin-11-like [K10352]
119775802: unconventional myosin-Id [K10356]
119778995: unconventional myosin-Ic-like isoform X1 [K10356]
myo1eb (119780917): myosin IEb [K10356]
myo1f (119781818): unconventional myosin-If [K10356]
myo1b (119785175): unconventional myosin-Ib isoform X1 [K10356]
myo1ha (119786596): unconventional myosin-Ih [K10356]
myo1hb (119788932): unconventional myosin-Ih isoform X1 [K10356]
myo1g (119790505): unconventional myosin-Ig [K10356]
myo1ca (119790888): unconventional myosin-Ic isoform X1 [K10356]
myo1ea (119795462): unconventional myosin-Ie isoform X1 [K10356]
myo5aa (119771628): unconventional myosin-Va isoform X1 [K10357]
myo5b (119780444): unconventional myosin-Vb isoform X1 [K10357]
myo5c (119792542): unconventional myosin-Vc [K10357]
119792547: unconventional myosin-Va-like isoform X1 [K10357]
si:dkey-110c1.10 (119792548): unconventional myosin-Va [K10357]
119796406: unconventional myosin-VI-like isoform X1 [K10358]
myo6b (119797829): myosin VIb [K10358]
myo7aa (119785740): myosin VIIAa isoform X1 [K10359]
119786809: unconventional myosin-VIIa-like isoform X1 [K10359]
myo9bl (119785798): unconventional myosin-IXb isoform X1 [K10360]
myo9aa (119786462): LOW QUALITY PROTEIN: unconventional myosin-IXAa [K10360]
myo15aa (119780319): unconventional myosin-XV [K10361]
myo15ab (119783646): unconventional myosin-XV [K10361]
myo15b (119795291): unconventional myosin-XV [K10361]
myo18ab (119784107): unconventional myosin-XVIIIa isoform X1 [K10362]
119786105: unconventional myosin-XVIIIa-like [K10362]
119786232: unconventional myosin-XVIIIa-like isoform X1 [K10362]
119795955: unconventional myosin-XVIIIb-like isoform X1 [K10362]
119780440: F-actin-capping protein subunit alpha-2 [K10364]
capza1b (119784343): F-actin-capping protein subunit alpha-1b [K10364]
capzb (119780048): F-actin-capping protein subunit beta isoform X1 [K10365]
tnni1a (119784996): troponin I, slow skeletal muscle [K10371]
119785665: troponin I, slow skeletal muscle-like [K10371]
119799140: troponin I, slow skeletal muscle-like [K10371]
119799142: troponin I, slow skeletal muscle-like [K10371]
119799143: troponin I, cardiac muscle-like [K10371]
119799144: troponin I, slow skeletal muscle-like [K10371]
tnnt1 (119772700): troponin T, slow skeletal muscle [K10372]
tpm1 (119772428): tropomyosin alpha-1 chain isoform X1 [K10373]
119780775: tropomyosin alpha-1 chain-like isoform X1 [K10373]
119798087: tropomyosin beta chain [K10374]
tpm4a (119780856): tropomyosin 4a isoform X1 [K10375]
119785210: tropomyosin alpha-3 chain-like isoform X1 [K10375]
tubg1 (119778862): tubulin gamma-1 chain [K10389]
tubd1 (119783835): tubulin delta chain [K10390]
tube1 (119790786): tubulin epsilon chain [K10391]
kif1ca (119778837): kinesin-like protein KIF1C isoform X1 [K10392]
kif1aa (119781799): kinesin-like protein KIF1A isoform X1 [K10392]
kif1ab (119786157): kinesin-like protein KIF1A isoform X1 [K10392]
kif1b (119797095): kinesin-like protein KIF1B isoform X1 [K10392]
119773806: kinesin-like protein KIF2A isoform X1 [K10393]
119784791: kinesin-like protein KIF2A [K10393]
kif2c (119786171): kinesin-like protein KIF2C isoform X1 [K10393]
119790137: kinesin-like protein KIF24 isoform X1 [K10393]
kif3a (119792499): kinesin-like protein KIF3A [K10394]
kif4 (119788108): kinesin family member 4 isoform X1 [K10395]
119787129: kinesin-1 heavy chain [K10396; EC 5.6.1.3]
kif5aa (119789221): kinesin family member 5Aa [K10396; EC 5.6.1.3]
kif5ab (119790243): LOW QUALITY PROTEIN: kinesin heavy chain [K10396; EC 5.6.1.3]
119791860: kinesin-1 heavy chain-like isoform X1 [K10396; EC 5.6.1.3]
119794453: kinesin heavy chain-like [K10396; EC 5.6.1.3]
119796546: kinesin heavy chain-like [K10396; EC 5.6.1.3]
kif6 (119788424): kinesin-like protein KIF6 [K10397]
kif11 (119785055): kinesin-like protein KIF11 isoform X1 [K10398]
kif15 (119784281): kinesin-like protein KIF15-B [K10400]
kif18a (119782796): kinesin-like protein KIF18A [K10401]
kif20a (119778380): kinesin-like protein KIF20A [K10402]
119787692: kinesin-like protein KIF20B isoform X1 [K10402]
119795284: kinesin-like protein KIF20B [K10402]
zgc:56231 (119795968): kinesin-like protein KIF20A [K10402]
kif22 (119796739): kinesin-like protein KIF22 [K10403]
119773971: kinesin-like protein KIF26A [K10404]
kif26ab (119787553): kinesin-like protein KIF26A isoform X1 [K10404]
kif26ba (119789644): kinesin-like protein KIF26B isoform X1 [K10404]
kif26bb (119798898): LOW QUALITY PROTEIN: kinesin-like protein KIF26B [K10404]
kifc1 (119795030): kinesin-like protein KIFC1 [K10405; EC 5.6.1.4]
si:ch211-257p13.3 (119772858): kinesin-like protein KIFC3 [K10406]
kifl (119784942): kinesin-like protein KIN-14E [K10406]
kifc3 (119796093): kinesin-like protein KIFC3 isoform X1 [K10406]
klc1a (119776058): kinesin light chain 1 isoform X1 [K10407]
klc2 (119787456): kinesin light chain 2 [K10407]
klc1b (119789695): kinesin light chain 1b isoform X1 [K10407]
klc3 (119796631): kinesin light chain 3 [K10407]
si:dkey-233k19.3 (119772890): dynein heavy chain 11, axonemal [K10408]
dnah12 (119774040): dynein heavy chain 12, axonemal [K10408]
dnah7 (119782092): dynein heavy chain 7, axonemal [K10408]
dnah5 (119791347): LOW QUALITY PROTEIN: dynein heavy chain 5, axonemal [K10408]
dnah2 (119791717): dynein heavy chain 2, axonemal [K10408]
dnah10 (119796018): dynein heavy chain 10, axonemal [K10408]
119796023: dynein heavy chain 9, axonemal-like [K10408]
119775699: LOW QUALITY PROTEIN: dynein intermediate chain 1, axonemal-like [K10409]
119776906: axonemal dynein light intermediate polypeptide 1-like [K10410]
119792242: axonemal dynein light intermediate polypeptide 1-like isoform X1 [K10410]
119792916: axonemal dynein light intermediate polypeptide 1-like [K10410]
dnali1 (119793943): axonemal dynein light intermediate polypeptide 1 isoform X1 [K10410]
dnal1 (119785952): dynein light chain 1, axonemal isoform X1 [K10411]
119796315: dynein light chain 4, axonemal [K10412]
dync1h1 (119797798): cytoplasmic dynein 1 heavy chain 1 [K10413]
dync2h1 (119771803): cytoplasmic dynein 2 heavy chain 1 [K10414]
119773919: dynein, cytoplasmic 1, intermediate chain 2a-like isoform X1 [K10415]
dync1i1a (119785877): cytoplasmic dynein 1 intermediate chain 1 isoform X1 [K10415]
119793895: dynein, cytoplasmic 1, intermediate chain 2a-like isoform X1 [K10415]
dync1li2 (119782685): cytoplasmic dynein 1 light intermediate chain 2 isoform X1 [K10416]
dync1li1 (119785953): cytoplasmic dynein 1 light intermediate chain 1 isoform X1 [K10416]
dync2li1 (119793145): cytoplasmic dynein 2 light intermediate chain 1 isoform X1 [K10417]
dynll2b (119775834): dynein, light chain, LC8-type 2b isoform X1 [K10418]
dynll1 (119778140): dynein light chain 1, cytoplasmic [K10418]
dynll2a (119795431): dynein, light chain, LC8-type 2a [K10418]
119781334: dynein light chain roadblock-type 1-like [K10419]
119793073: dynein light chain roadblock-type 2-like [K10419]
dynlt1 (119781249): dynein light chain Tctex-type 1 [K10420]
119786385: dynein light chain Tctex-type 3-like [K10420]
119794662: dynein light chain Tctex-type 1-like [K10420]
dctn2 (119790711): dynactin subunit 2 isoform X1 [K10424]
dctn3 (119781882): dynactin subunit 3 isoform X1 [K10425]
dctn4 (119783206): dynactin subunit 4 isoform X1 [K10426]
dctn5 (119780328): dynactin subunit 5 [K10427]
119786781: dynactin subunit 6-like [K10428]
119794375: dynactin subunit 6-like [K10428]
dnai2b (119795802): dynein intermediate chain 3, ciliary [K11143]
cenpe (119773533): centromere-associated protein E isoform X1 [K11498]
tnnc2 (119776746): troponin C, skeletal muscle isoform X1 [K12042]
si:rp71-17i16.4 (119776751): troponin C, skeletal muscle [K12042]
119771992: troponin I, fast skeletal muscle-like [K12043]
119780448: troponin I, fast skeletal muscle-like [K12043]
119780449: troponin I, fast skeletal muscle-like [K12043]
119780450: troponin I, fast skeletal muscle-like [K12043]
119780451: troponin I, fast skeletal muscle-like [K12043]
119776264: troponin T, cardiac muscle isoforms-like [K12045]
tnnt2c (119781035): troponin T2c, cardiac [K12045]
tnnt2a (119785014): troponin T type 2a (cardiac) isoform X1 [K12045]
tnnt2d (119799105): troponin T2d, cardiac [K12045]
119771363: troponin T, fast skeletal muscle isoforms-like isoform X1 [K12046]
119780454: troponin T, fast skeletal muscle isoforms-like isoform X1 [K12046]
acta2 (119792872): actin, aortic smooth muscle [K12313]
119778341: actin, alpha cardiac muscle [K12314]
119787488: actin, alpha cardiac muscle [K12314]
acta1b (119789624): actin alpha 1, skeletal muscle b [K12314]
myo10l1 (119775330): unconventional myosin-X isoform X1 [K12559]
myo10l3 (119783882): unconventional myosin-X [K12559]
myo10 (119784217): unconventional myosin-X [K12559]
myl13 (119794150): myosin, light chain 13 [K12749]
119777170: myosin light chain 4-like [K12750]
myl6 (119776695): myosin light polypeptide 6 [K12751]
zgc:153867 (119782208): myosin light polypeptide 6 isoform X1 [K12751]
myl7 (119778163): myosin regulatory light chain 2, atrial isoform [K12754]
myl12.2 (119781299): myosin, light chain 12, genome duplicate 2 [K12757]
119791695: myosin regulatory light chain 2, smooth muscle minor isoform-like [K12757]
mylpfa (119783306): myosin light chain, phosphorylatable, fast skeletal muscle a [K12758]
mylpfb (119792254): myosin light chain, phosphorylatable, fast skeletal muscle b [K12758]
stard9 (119789366): StAR-related lipid transfer protein 9 [K16491]
hook3 (119792616): protein Hook homolog 3 isoform X1 [K16536]
actr1b (119797750): actin related protein 1B [K16575]
actr10 (119784164): actin-related protein 10 [K16576]
bicdl2 (119775866): BICD family-like cargo adapter [K16756]
bicdl1 (119781496): BICD family-like cargo adapter [K16756]
si:ch211-235m3.5 (119782845): BICD family-like cargo adapter [K16756]
kif23 (119780402): kinesin-like protein KIF23 isoform X1 [K17387]
119782322: kinesin-like protein KIF23 isoform X1 [K17387]
myo16 (119786368): unconventional myosin-XVI isoform X1 [K17481]
119774247: myosin-7-like [K17751]
119774259: myosin-7-like [K17751]
119774267: myosin-7 [K17751]
119774275: myosin-7-like [K17751]
119776944: myosin-6-like [K17751]
myh6 (119777610): myosin-6 [K17751]
kif13a (119772807): kinesin-like protein KIF13A isoform X1 [K17914]
kif13ba (119776161): kinesin-like protein KIF13B isoform X1 [K17914]
119798900: kinesin-like protein KIF13B isoform X1 [K17914]
kif14 (119787736): kinesin-like protein KIF14 [K17915]
kif16bb (119797522): uncharacterized protein kif16bb [K17916]
kif16ba (119798040): kinesin-like protein KIF15-A isoform X1 [K17916]
kif25 (119773931): kinesin-like protein KIF25 isoform X1 [K18627]
kif7 (119798970): kinesin-like protein kif7 [K18806]
119782112: kinesin-like protein KIF3B [K20196]
119795298: kinesin-like protein KIF3B [K20196]
119778366: kinesin-like protein KIF3C [K20197]
kif3cb (119792772): kinesin family member 3Cb [K20197]
kif17 (119787397): kinesin-like protein KIF17 [K20198]
119779282: unconventional myosin-VIIa-like [K21868]
myo7ba (119795923): unconventional myosin-VIIb [K21868]
119772738: kinesin-like protein KIF21A isoform X1 [K24185]
119776215: kinesin-like protein KIF21A [K24185]
kif21b (119791776): kinesin-like protein KIF21B isoform X1 [K24185]
119796622: kinesin-like protein KIF27 isoform X1 [K24186]
119779977: myosin heavy chain, fast skeletal muscle-like [K24220]
119779978: myosin heavy chain, fast skeletal muscle-like [K24220]
119779979: myosin heavy chain, fast skeletal muscle-like [K24220]
119785281: myosin heavy chain, fast skeletal muscle [K24220]
119799208: myosin-7B-like [K24220]
dnai3 (119784848): dynein intermediate chain 3, axonemal [K24722]
dnai4 (119795162): dynein intermediate chain 4, axonemal [K24723]
119774103: kinesin-associated protein 3 [K25388]
119789919: tctex1 domain-containing protein 1-B-like [K25421]
119775635: unconventional myosin-XIX [K25838]
kif19 (119792578): kinesin-like protein KIF19 isoform X1 [K26157]

This pathway is Motor proteins - Cyprinodon tularosa (White Sands pupfish).
KEGG pathway ctul04814
Class: Cellular Processes > Cell motility
